phenylpropanoid biosynthesis

Organism: Solanum melongena
Source: EggplantCyc enzyme list, placed on PMN pathways by enzyme name (computationally predicted pathway/genome database)

Steps:
1. 4-coumarate + coenzyme A + ATP => (E)-4-coumaroyl-CoA + AMP + diphosphate (EC 6.2.1.12; 4-COUMARATE--COA-LIGASE-RXN)
   enzyme: 4-coumarate--CoA ligase, encoded by SME2.5_02524.1_G00005.1, SME2.5_00172.1_G00021.1, SME2.5_00172.1_G00023.1, SME2.5_33421.1_G00001.1, SME2.5_05212.1_G00001.1, SME2.5_00721.1_G00006.1, SME2.5_00843.1_G00005.1, SME2.5_08703.1_G00001.1, SME2.5_00008.1_G00010.1
2. L-quinate + (E)-4-coumaroyl-CoA => trans-5-O-(4-coumaroyl)-D-quinate + coenzyme A (EC 2.3.1.133; RXN-2601)
   no enzyme is linked to this step in the database
3. H+ + trans-5-O-(4-coumaroyl)-D-quinate + dioxygen + NADPH => chlorogenate + H2O + NADP+ (EC 1.14.13.36; 1.14.13.36-RXN)
   enzyme: trans-5-O-(4-coumaroyl)-D-quinate,NADPH:oxygen oxidoreductase (3-hydroxylating), encoded by SME2.5_00085.1_G00033.1, SME2.5_00085.1_G00034.1, SME2.5_00085.1_G00035.1, SME2.5_00085.1_G00036.1, SME2.5_06006.1_G00001.1, SME2.5_00756.1_G00003.1, SME2.5_06999.1_G00002.1
4. chlorogenate + coenzyme A <=> (E)-caffeoyl-CoA + L-quinate (EC 2.3.1; RXN-2622)
   enzyme: hydroxycinnamoyl CoA quinate transferase, encoded by SME2.5_00673.1_G00011.1
5. shikimate + (E)-4-coumaroyl-CoA => 4-coumaroylshikimate + coenzyme A (EC 2.3.1.133; 2.3.1.133-RXN)
   enzyme: shikimate O-hydroxycinnamoyltransferase, encoded by SME2.5_18451.1_G00002.1, SME2.5_03213.1_G00008.1, SME2.5_30505.1_G00001.1, SME2.5_04555.1_G00001.1, SME2.5_00584.1_G00005.1, SME2.5_00584.1_G00006.1, SME2.5_00584.1_G00007.1, SME2.5_06247.1_G00003.1, SME2.5_06970.1_G00004.1, SME2.5_06970.1_G00006.1
   follows step 1
6. 4-coumaroylshikimate + NADPH + dioxygen + H+ => 5-O-caffeoylshikimate + NADP+ + H2O (EC 1.14.13.36; RXN-2581)
   enzyme: p-coumaroyl ester 3'-hydroxylase, encoded by SME2.5_00756.1_G00003.1, SME2.5_06999.1_G00002.1
7. 5-O-caffeoylshikimate + coenzyme A => (E)-caffeoyl-CoA + shikimate (EC 2.3.1; RXN-2621)
   no enzyme is linked to this step in the database
8. S-adenosyl-L-methionine + (E)-caffeoyl-CoA => H+ + feruloyl-CoA + S-adenosyl-L-homocysteine (EC 2.1.1.104; CAFFEOYL-COA-O-METHYLTRANSFERASE-RXN)
   enzyme: caffeoyl-CoA O-methyltransferase, encoded by SME2.5_01810.1_G00011.1, SME2.5_14281.1_G00001.1, SME2.5_02282.1_G00014.1, SME2.5_02551.1_G00001.1, SME2.5_29908.1_G00001.1, SME2.5_03222.1_G00003.1, SME2.5_00776.1_G00002.1, SME2.5_07311.1_G00002.1, SME2.5_07333.1_G00003.1, SME2.5_07614.1_G00001.1, SME2.5_08594.1_G00001.1, SME2.5_10310.1_G00001.1, SME2.5_00029.1_G00004.1, SME2.5_00029.1_G00005.1, SME2.5_00029.1_G00006.1
   follows step 4
9. H+ + feruloyl-CoA + NADPH => coniferaldehyde + NADP+ + coenzyme A (EC 1.2.1.44; RXN-1106)
   enzyme: Cinnamoyl-CoA reductase, encoded by SME2.5_01804.1_G00002.1, SME2.5_02078.1_G00002.1, SME2.5_02386.1_G00008.1, SME2.5_24228.1_G00001.1, SME2.5_05343.1_G00008.1, SME2.5_07023.1_G00004.1, SME2.5_00018.1_G00002.1, SME2.5_00022.1_G00026.1
10. H+ + coniferaldehyde + NADPH + dioxygen => 5-hydroxy-coniferaldehyde + NADP+ + H2O (EC 1.14.13; RXN-1142)
   enzyme: coniferyl aldehyde 5-hydroxylase, encoded by SME2.5_05574.1_G00004.1, SME2.5_01085.1_G00005.1
11. S-adenosyl-L-methionine + 5-hydroxy-coniferaldehyde => H+ + S-adenosyl-L-homocysteine + sinapaldehyde (EC 2.1.1.68; RXN-1143)
   no enzyme is linked to this step in the database
12. sinapaldehyde + NADPH + H+ => sinapyl alcohol + NADP+ (EC 1.1.1.195; RXN-1125)
   enzyme: Cinnamyl-alcohol dehydrogenase, encoded by SME2.5_16062.1_G00002.1, SME2.5_02584.1_G00005.1, SME2.5_02584.1_G00006.1, SME2.5_02584.1_G00007.1, SME2.5_02584.1_G00008.1, SME2.5_02584.1_G00009.1, SME2.5_02852.1_G00002.1, SME2.5_03917.1_G00004.1, SME2.5_00348.1_G00015.1, SME2.5_05154.1_G00001.1, SME2.5_00639.1_G00004.1, SME2.5_07094.1_G00001.1, SME2.5_07343.1_G00004.1, SME2.5_07535.1_G00001.1, SME2.5_01047.1_G00004.1, SME2.5_01398.1_G00013.1, SME2.5_10346.1_G00001.1, SME2.5_01616.1_G00002.1
13. coniferaldehyde + NADPH + H+ => coniferyl alcohol + NADP+ (EC 1.1.1.195, 1.1.1.194; RXN-2602)
   enzyme: Cinnamyl-alcohol dehydrogenase, encoded by SME2.5_16062.1_G00002.1, SME2.5_02584.1_G00005.1, SME2.5_02584.1_G00006.1, SME2.5_02584.1_G00007.1, SME2.5_02584.1_G00008.1, SME2.5_02584.1_G00009.1, SME2.5_02852.1_G00002.1, SME2.5_03917.1_G00004.1, SME2.5_00348.1_G00015.1, SME2.5_05154.1_G00001.1, SME2.5_00639.1_G00004.1, SME2.5_07094.1_G00001.1, SME2.5_07343.1_G00004.1, SME2.5_07535.1_G00001.1, SME2.5_01047.1_G00004.1, SME2.5_01398.1_G00013.1, SME2.5_10346.1_G00001.1, SME2.5_01616.1_G00002.1
   follows step 9
14. (E)-4-coumaroyl-CoA + NADPH + H+ => 4-coumaraldehyde + NADP+ + coenzyme A (EC 1.2.1.44; RXN-1101)
   no enzyme is linked to this step in the database
   follows step 1
15. 4-coumaraldehyde + NADPH + H+ => 4-coumaryl alcohol + NADP+ (EC 1.1.1.195; RXN-1102)
   enzyme: Cinnamyl-alcohol dehydrogenase, encoded by SME2.5_16062.1_G00002.1, SME2.5_02584.1_G00005.1, SME2.5_02584.1_G00006.1, SME2.5_02584.1_G00007.1, SME2.5_02584.1_G00008.1, SME2.5_02584.1_G00009.1, SME2.5_02852.1_G00002.1, SME2.5_03917.1_G00004.1, SME2.5_00348.1_G00015.1, SME2.5_05154.1_G00001.1, SME2.5_00639.1_G00004.1, SME2.5_07094.1_G00001.1, SME2.5_07343.1_G00004.1, SME2.5_07535.1_G00001.1, SME2.5_01047.1_G00004.1, SME2.5_01398.1_G00013.1, SME2.5_10346.1_G00001.1, SME2.5_01616.1_G00002.1

Genes (70): SME2.5_02524.1_G00005.1, SME2.5_00172.1_G00021.1, SME2.5_00172.1_G00023.1, SME2.5_33421.1_G00001.1, SME2.5_05212.1_G00001.1, SME2.5_00721.1_G00006.1, SME2.5_00843.1_G00005.1, SME2.5_08703.1_G00001.1, SME2.5_00008.1_G00010.1, SME2.5_00085.1_G00033.1, SME2.5_00085.1_G00034.1, SME2.5_00085.1_G00035.1, SME2.5_00085.1_G00036.1, SME2.5_06006.1_G00001.1, SME2.5_00756.1_G00003.1, SME2.5_06999.1_G00002.1, SME2.5_00673.1_G00011.1, SME2.5_18451.1_G00002.1, SME2.5_03213.1_G00008.1, SME2.5_30505.1_G00001.1, SME2.5_04555.1_G00001.1, SME2.5_00584.1_G00005.1, SME2.5_00584.1_G00006.1, SME2.5_00584.1_G00007.1, SME2.5_06247.1_G00003.1, SME2.5_06970.1_G00004.1, SME2.5_06970.1_G00006.1, SME2.5_01810.1_G00011.1, SME2.5_14281.1_G00001.1, SME2.5_02282.1_G00014.1, SME2.5_02551.1_G00001.1, SME2.5_29908.1_G00001.1, SME2.5_03222.1_G00003.1, SME2.5_00776.1_G00002.1, SME2.5_07311.1_G00002.1, SME2.5_07333.1_G00003.1, SME2.5_07614.1_G00001.1, SME2.5_08594.1_G00001.1, SME2.5_10310.1_G00001.1, SME2.5_00029.1_G00004.1, SME2.5_00029.1_G00005.1, SME2.5_00029.1_G00006.1, SME2.5_01804.1_G00002.1, SME2.5_02078.1_G00002.1, SME2.5_02386.1_G00008.1, SME2.5_24228.1_G00001.1, SME2.5_05343.1_G00008.1, SME2.5_07023.1_G00004.1, SME2.5_00018.1_G00002.1, SME2.5_00022.1_G00026.1, SME2.5_05574.1_G00004.1, SME2.5_01085.1_G00005.1, SME2.5_16062.1_G00002.1, SME2.5_02584.1_G00005.1, SME2.5_02584.1_G00006.1, SME2.5_02584.1_G00007.1, SME2.5_02584.1_G00008.1, SME2.5_02584.1_G00009.1, SME2.5_02852.1_G00002.1, SME2.5_03917.1_G00004.1, SME2.5_00348.1_G00015.1, SME2.5_05154.1_G00001.1, SME2.5_00639.1_G00004.1, SME2.5_07094.1_G00001.1, SME2.5_07343.1_G00004.1, SME2.5_07535.1_G00001.1, SME2.5_01047.1_G00004.1, SME2.5_01398.1_G00013.1, SME2.5_10346.1_G00001.1, SME2.5_01616.1_G00002.1

Identifier: PWY-361
Synonyms: monolignol biosynthesis; monolignols biosynthesis; lignin biosynthesis
Pathway class: Lignin Biosynthesis; Secondary Cell Wall
Linked pathways: NADPH -> (S)-malate + NADP+ => pyruvate + CO2 + NADPH; sinapaldehyde -> ferulate and sinapate biosynthesis; coniferaldehyde -> monolignol glucosides biosynthesis -> ferulate and sinapate biosynthesis; 4-coumarate -> phenylpropanoid biosynthesis, initial reactions
Evidence in the reference record: experimental
References: PMID 14503002, 11960740

Summary (from the reference record of this pathway):
Lignin is a three dimensional polymer of phenylpropanoid alcohols (monolignols). Lignin is always associated with cell wall cellulose and hemicellulose, and provides mechanical rigidity to plant-supporting and plant-conducting tissues. There are three monolignols, p-coumaryl alcohol, coniferyl alcohol, and sinapyl alcohol. The relative amounts of these monolignols found in lignin show plant specificity. Gymnosperm lignins contain mainly coniferyl alcohol, angiosperm lignins contain both coniferyl alcohol and sinapyl alcohol, whereas all three types of monolignols are found within lignins of grasses. The transport of monolignols to the cell wall and their lignification to lignin is poorly understood. These events possibly involve glucosylation. Lignification is possibly catalyzed by peroxidase. In the past decade, the lignin biosynthesis pathway has been redrawn several times based on new genetic and biochemical evidences. The pathway depicted here only illustrates the major routes to lignin monomers.
